Flp/Tad pili in Treponema pallidum sub pallidum Sea 81-4

Genome GCF_000604125.1 (Spirochaetota); 1 of 12 orthologous groups present.

- TadD, Flp/Tad pilus assembly pilotin TadD, contains TPR repeats (COG5010): TPSEA814_RS02290 (WP_235214122.1, 647 aa)
Not found in this genome: CpaA (COG4960), CpaB (COG3745), CpaC (COG4964), CpaE (COG4963), CpaF (COG4962), Flp (COG3847), RcpB (COG6008), TadB (COG4965), TadC (COG2064), TadE (COG4961), TadF (COG6007)
